MapMan bin: Photosynthesis > photophosphorylation > photosystem I > assembly and maintenance > VIPP protein
Species: Ostreococcus lucimarinus
Database: MapMan bin assignment (Mercator4 X4, Ensembl Plants 39)
Identifier: 1.1.4.3.3
Parent bin: Photosynthesis > photophosphorylation > photosystem I > assembly and maintenance

Genes assigned to this bin (1):
- OSTLU_5914 (hypothetical protein)
